Lipoprotein biosynthesis (signal peptide cleavage) in Desmonostoc muscorum LEGE 12446

Class: Protein modification. Proteins placed by automatic annotation (unreviewed entries).

Other members. Genes: lspA (IQ276_16115, A0A8J7D123)
